Organism: Marchantia polymorpha
Source: MapMan bin assignment (PLAZA 5.0)

Genes assigned to this bin (4):
Mapoly0026s0075, Mapoly0001s0106, Mapoly0149s0023, Mapoly0030s0115

MapMan bin: Cytoskeleton organisation > microfilament network > actin polymerisation > actin-depolymerizing factor (ADF)
Identifier: 20.2.2.8
Parent bin: Cytoskeleton organisation > microfilament network > actin polymerisation
